OR2W3: predicted functional interactions
Reactome functional interaction network. Organism: Homo sapiens.

- OR2W3 has a predicted functional interaction (classifier score) with OR2T8 (0.93).